ABC transporters - Neptunomonas concharum
KEGG pathway ncu02010
Organism: Neptunomonas concharum (Prokaryotes > Bacteria > other Gammaproteobacteria > Neptunomonas)
The steps and any description are KEGG's general ones. This genome's genes are matched to them by orthology.
Class: Environmental Information Processing > Membrane transport

## Interactions and regulation (reference wiring, genes placed by orthology)
- Key: -> activation, -| inhibition, => induced expression, =| repressed expression, --- binding, -+- dissociation, ..> indirect effect, -/- lost interaction, ... state change.
- Orthophosphate is linked to the complex of F0U83_16615 [pstB] + pstA + F0U83_16605 [pstC] + pstS (relation type not given)
- Tungstate is linked to the complex of F0U83_14960 [tupC] + F0U83_14965 [tupB] + F0U83_14970 [tupA] (relation type not given)
- Nitrate/Nitrite/Cyanate is linked to the complex of F0U83_10510 [nrtC] + F0U83_10505 [nrtB] + F0U83_10500 [nrtA] (relation type not given)
- Orthophosphoric monoester is linked to the complex of phnE + phnD (relation type not given)
- Capsular polysaccharide is linked to the complex of F0U83_03620 [kpsM] + F0U83_03625 [kpsT] + F0U83_03630 [kpsE] (relation type not given)
- Lipopolysaccharide is linked to the complex of F0U83_03540 [wzt] + F0U83_03545 [wzm] (relation type not given)
- Spermidine/Putrescine is linked to F0U83_07565 [potD] (relation type not given)
- Thiamine is linked to the complex of F0U83_10430 [thiQ] + F0U83_10425 [thiP] + F0U83_10420 [thiB] (relation type not given)
- Fe3+ is linked to the complex of F0U83_04620 [afuC]/F0U83_07805 [afuC] + F0U83_04625 [afuB]/F0U83_07810 [afuB] + F0U83_04630 [afuA]/F0U83_07800 [afuA] (relation type not given)
- Molybdate is linked to the complex of modF + modC + modB + modA (relation type not given)
- L-Amino acid is linked to the complex of F0U83_11280 [aapP] + F0U83_11275 [aapM] + F0U83_11270 [aapQ] + F0U83_05955 [aapJ]/F0U83_11265 [aapJ] (relation type not given)
- Lipoprotein is linked to the complex of lolD + F0U83_06615 [lolC_E_F] (relation type not given)
- Putrescine is linked to the complex of F0U83_02110 [potI] + F0U83_02100 [potG] + F0U83_02095 [potF] + F0U83_02105 [potH] (relation type not given)
- Lipopolysaccharide is linked to the complex of lptB + lptG + lptF (relation type not given)
- Heme is linked to the complex of ccmA + ccmB + F0U83_03400 [ccmC] (relation type not given)
- Betaine/Choline/L-Proline is linked to the complex of F0U83_13380 [proV] + F0U83_13385 [proW] + F0U83_13390 [proX] (relation type not given)
- L-Lysine/L-Arginine/L-Ornithine is linked to the complex of F0U83_00925 [putative lysine/arginine/ornithine/histidine/octopine transport system permease protein] + F0U83_00915 [putative lysine/arginine/ornithine/histidine/octopine transport system ATP-binding protein] + F0U83_00930 [putative lysine/arginine/ornithine/histidine/octopine transport system permease protein] + F0U83_00920 [putative lysine/arginine/ornithine/histidine/octopine transport system substrate-binding protein] (relation type not given)
- L-Valine/L-Leucine/L-Isoleucine is linked to the complex of F0U83_06935 [livF]/F0U83_14425 [livF] + livG/F0U83_06930 [livG] + F0U83_06950 [livM]/F0U83_14415 [livM] + livH/F0U83_06945 [livH] + F0U83_06940 [livK] group (F0U83_06940 [livK], F0U83_09510 [livK], F0U83_13110 [livK], F0U83_14405 [livK]) (relation type not given)
- Urea is linked to the complex of urtE + urtD + urtC + urtB + urtA (relation type not given)
- Phospholipid is linked to the complex of F0U83_12385 [mlaF] + mlaE + F0U83_12370 [mlaC] + mlaD + F0U83_12365 [mlaB] (relation type not given)
- Adenosine/Inosine/Uridine is linked to the complex of F0U83_16875 [bmpA] + F0U83_16860 [nupC] + F0U83_16850 [nupA] + F0U83_16855 [nupB] (relation type not given)
- Zinc cation is linked to the complex of znuC + znuB + znuA (relation type not given)
- sn-Glycerol 3-phosphate is linked to the complex of F0U83_07960 [ugpC] + F0U83_07945 [ugpE] + F0U83_07950 [ugpA] + F0U83_07955 [ugpB] (relation type not given)

## Genes
- F0U83_14970: tungsten ABC transporter substrate-binding protein [K05772]
- F0U83_14965: ABC transporter permease subunit [K05773]
- F0U83_14960: ABC transporter ATP-binding protein [K06857; EC 7.3.2.6]
- F0U83_10500: ABC transporter substrate-binding protein [K15576]
- F0U83_10505: ABC transporter permease [K15577]
- F0U83_10510: ABC transporter ATP-binding protein [K15578; EC 7.3.2.4]
- modA (F0U83_02125): molybdate ABC transporter substrate-binding protein [K02020]
- modB (F0U83_02120): molybdate ABC transporter permease subunit [K02018]
- modC (F0U83_02115): molybdenum ABC transporter ATP-binding protein [K02017; EC 7.3.2.5]
- modF (F0U83_05510): molybdate ABC transporter ATP-binding protein ModF [K05776]
- F0U83_04630: Fe(3+) ABC transporter substrate-binding protein [K02012]
- F0U83_07800: putative 2-aminoethylphosphonate ABC transporter substrate-binding protein [K02012]
- F0U83_04625: iron ABC transporter permease [K02011]
- F0U83_07810: putative 2-aminoethylphosphonate ABC transporter permease subunit [K02011]
- F0U83_04620: ABC transporter ATP-binding protein [K02010; EC 7.2.2.7]
- F0U83_07805: putative 2-aminoethylphosphonate ABC transporter ATP-binding protein [K02010; EC 7.2.2.7]
- F0U83_10420: thiamine ABC transporter substrate binding subunit [K02064]
- F0U83_10425: ABC transporter permease subunit [K02063]
- F0U83_10430: ATP-binding cassette domain-containing protein [K02062; EC 7.6.2.15]
- F0U83_07565: spermidine/putrescine ABC transporter substrate-binding protein [K11069]
- F0U83_02095: polyamine ABC transporter substrate-binding protein [K11073]
- F0U83_02110: ABC transporter permease subunit [K11074]
- F0U83_02105: ABC transporter permease subunit [K11075]
- F0U83_02100: ABC transporter ATP-binding protein [K11076; EC 7.6.2.16]
- F0U83_13390: ABC transporter substrate-binding protein [K02002]
- F0U83_13385: proline/glycine betaine ABC transporter permease [K02001]
- F0U83_13380: glycine betaine/L-proline ABC transporter ATP-binding protein [K02000; EC 7.6.2.9]
- F0U83_12370: ABC transporter substrate-binding protein [K07323]
- mlaD (F0U83_12375): outer membrane lipid asymmetry maintenance protein MlaD [K02067]
- mlaE (F0U83_12380): lipid asymmetry maintenance ABC transporter permease subunit MlaE [K02066]
- F0U83_12365: STAS domain-containing protein [K07122]
- F0U83_12385: ATP-binding cassette domain-containing protein [K02065]
- F0U83_16875: BMP family ABC transporter substrate-binding protein [K07335]
- F0U83_16855: ABC transporter permease [K23535]
- F0U83_16860: ABC transporter permease [K23536]
- F0U83_16850: ABC transporter ATP-binding protein [K23537]
- F0U83_07955: ABC transporter substrate-binding protein [K05813]
- F0U83_07950: sugar ABC transporter permease [K05814]
- F0U83_07945: carbohydrate ABC transporter permease [K05815]
- F0U83_07960: ABC transporter ATP-binding protein [K05816; EC 7.6.2.10]
- pstS (F0U83_16600): phosphate ABC transporter substrate-binding protein PstS family protein [K02040]
- F0U83_16605: ABC transporter permease subunit [K02037]
- pstA (F0U83_16610): phosphate ABC transporter permease PstA [K02038]
- F0U83_16615: phosphate ABC transporter ATP-binding protein [K02036; EC 7.3.2.1]
- phnD (F0U83_10240): phosphonate ABC transporter substrate-binding protein [K02044]
- phnE (F0U83_10245): phosphonate ABC transporter, permease protein PhnE [K02042]
- F0U83_05955: amino acid ABC transporter substrate-binding protein [K09969]
- F0U83_11265: amino acid ABC transporter substrate-binding protein [K09969]
- F0U83_11270: amino acid ABC transporter permease [K09970]
- F0U83_11275: amino acid ABC transporter permease [K09971]
- F0U83_11280: amino acid ABC transporter ATP-binding protein [K09972; EC 7.4.2.1]
- F0U83_00920: ABC transporter substrate-binding protein [K23055]
- F0U83_00925: ABC transporter permease [K23056]
- F0U83_00930: ABC transporter permease [K23057]
- F0U83_00915: ATP-binding cassette domain-containing protein [K23058; EC 7.4.2.1]
- F0U83_06940: ABC transporter substrate-binding protein [K01999]
- F0U83_09510: high-affinity branched-chain amino acid ABC transporter substrate-binding protein [K01999]
- F0U83_13110: branched-chain amino acid ABC transporter substrate-binding protein [K01999]
- F0U83_14405: branched-chain amino acid ABC transporter substrate-binding protein [K01999]
- F0U83_06945: branched-chain amino acid ABC transporter permease [K01997]
- livH (F0U83_14410): high-affinity branched-chain amino acid ABC transporter permease LivH [K01997]
- F0U83_06950: branched-chain amino acid ABC transporter permease [K01998]
- F0U83_14415: high-affinity branched-chain amino acid ABC transporter permease LivM [K01998]
- F0U83_06930: ABC transporter ATP-binding protein [K01995]
- livG (F0U83_14420): high-affinity branched-chain amino acid ABC transporter ATP-binding protein LivG [K01995]
- F0U83_06935: ABC transporter ATP-binding protein [K01996]
- F0U83_14425: ABC transporter ATP-binding protein [K01996]
- urtA (F0U83_01975): urea ABC transporter substrate-binding protein [K11959]
- urtB (F0U83_01980): urea ABC transporter permease subunit UrtB [K11960]
- urtC (F0U83_01985): urea ABC transporter permease subunit UrtC [K11961]
- urtD (F0U83_01990): urea ABC transporter ATP-binding protein UrtD [K11962]
- urtE (F0U83_01995): urea ABC transporter ATP-binding subunit UrtE [K11963]
- F0U83_09750: ABC transporter substrate-binding protein [K13893]
- F0U83_09755: microcin C ABC transporter permease YejB [K13894]
- F0U83_09760: ABC transporter permease [K13895]
- F0U83_09765: ABC transporter ATP-binding protein [K13896]
- znuA (F0U83_00310): zinc ABC transporter substrate-binding protein ZnuA [K09815]
- znuB (F0U83_00295): zinc ABC transporter permease subunit ZnuB [K09816]
- znuC (F0U83_00300): zinc ABC transporter ATP-binding protein ZnuC [K09817; EC 7.2.2.20]
- F0U83_03630: chain-length determining protein [K10107]
- F0U83_03620: ABC transporter permease [K09688]
- F0U83_03625: ABC transporter ATP-binding protein [K09689; EC 7.6.2.12]
- F0U83_03545: ABC transporter permease [K09690]
- F0U83_03540: ABC transporter ATP-binding protein [K09691; EC 7.5.2.14]
- F0U83_06615: lipoprotein-releasing ABC transporter permease subunit [K09808]
- lolD (F0U83_06620): lipoprotein-releasing ABC transporter ATP-binding protein LolD [K09810; EC 7.6.2.-]
- ccmD (F0U83_03405): heme exporter protein CcmD [K02196]
- F0U83_03400: heme ABC transporter permease [K02195]
- ccmB (F0U83_03395): heme exporter protein CcmB [K02194]
- ccmA (F0U83_03390): cytochrome c biogenesis heme-transporting ATPase CcmA [K02193; EC 7.6.2.5]
- lptF (F0U83_13785): LPS export ABC transporter permease LptF [K07091]
- lptG (F0U83_13780): LPS export ABC transporter permease LptG [K11720]
- lptB (F0U83_12415): LPS export ABC transporter ATP-binding protein [K06861; EC 7.5.2.5]
- ftsX (F0U83_01025): cell division protein FtsX [K09811]
- ftsE (F0U83_01020): cell division ATP-binding protein FtsE [K09812]
- msbA (F0U83_01355): lipid A export permease/ATP-binding protein MsbA [K11085; EC 7.5.2.6]
- F0U83_07840: ABC transporter ATP-binding protein [K18893]
- F0U83_11880: type I secretion system permease/ATPase [K12541]
- cydC (F0U83_06535): cysteine/glutathione ABC transporter ATP-binding protein/permease CydC [K16012]
- cydD (F0U83_06530): thiol reductant ABC exporter subunit CydD [K16013]
